Spermidine synthase (Srm, UniProt Q64674)

Organism: Mus musculus
EC: 2.5.1.16
Copies in the complex: 2

Reactions catalysed
S-Adenosylmethioninamine + Putrescine => 5'-Methylthioadenosine + Spermidine

Function
Catalyzes the production of spermidine from putrescine and decarboxylated S-adenosylmethionine (dcSAM). Has a strong preference for putrescine as substrate, and has very low activity towards 1,3-diaminopropane. Has extremely low activity towards spermidine (By similarity).